Peptidoglycan biosynthesis - Streptobacillus moniliformis
KEGG pathway smf00550
Organism: Streptobacillus moniliformis (Prokaryotes > Bacteria > Fusobacteriota > Streptobacillus)
Genes are placed on KEGG's reference pathway by orthology. The organism may not use every step.
Only part of this genome's gene assignments is listed here.
Class: Metabolism > Glycan biosynthesis and metabolism

Reactions
  UDP-N-acetyl-alpha-D-glucosamine => UDP-N-acetyl-3-(1-carboxyvinyl)-D-glucosamine. Phosphoenolpyruvate + UDP-N-acetyl-alpha-D-glucosamine <=> UDP-N-acetyl-3-(1-carboxyvinyl)-D-glucosamine + Orthophosphate (R00660, EC 2.5.1.7). Catalysed by UDP-N-acetylglucosamine 1-carboxyvinyltransferase: Smon_0361.
  UDP-N-acetyl-3-(1-carboxyvinyl)-D-glucosamine => UDP-N-acetylmuramate. UDP-N-acetylmuramate + NAD+ <=> UDP-N-acetyl-3-(1-carboxyvinyl)-D-glucosamine + NADH + H+ (R03191, EC 1.3.1.98). Catalysed by UDP-N-acetylmuramate dehydrogenase: Smon_0090.
  UDP-N-acetylmuramate => UDP-N-acetylmuramoyl-L-alanine. ATP + UDP-N-acetylmuramate + L-Alanine <=> ADP + Orthophosphate + UDP-N-acetylmuramoyl-L-alanine (R03193, EC 6.3.2.8). Catalysed by UDP-N-acetylmuramate--alanine ligase: Smon_0089.
  UDP-N-acetylmuramoyl-L-alanine => UDP-N-acetylmuramoyl-L-alanyl-D-glutamate. ATP + UDP-N-acetylmuramoyl-L-alanine + D-Glutamate <=> ADP + Orthophosphate + UDP-N-acetylmuramoyl-L-alanyl-D-glutamate (R02783, EC 6.3.2.9). Catalysed by UDP-N-acetylmuramoylalanine--D-glutamate ligase: Smon_0027.
  UDP-N-acetylmuramoyl-L-alanyl-gamma-D-glutamyl-L-lysine + D-Alanyl-D-alanine => UDPMurNAc(oyl-L-Ala-D-gamma-Glu-L-Lys-D-Ala-D-Ala). ATP + UDP-N-acetylmuramoyl-L-alanyl-gamma-D-glutamyl-L-lysine + D-Alanyl-D-alanine <=> ADP + Orthophosphate + UDPMurNAc(oyl-L-Ala-D-gamma-Glu-L-Lys-D-Ala-D-Ala) (R04573, EC 6.3.2.10). Catalysed by UDP-N-acetylmuramoyl-tripeptide--D-alanyl-D-alanine ligase: Smon_0025.
  UDPMurNAc(oyl-L-Ala-D-gamma-Glu-L-Lys-D-Ala-D-Ala) + di-trans,poly-cis-Undecaprenyl phosphate => MurAc(oyl-L-Ala-D-gamma-Glu-L-Lys-D-Ala-D-Ala)-diphospho-undecaprenol. UDPMurNAc(oyl-L-Ala-D-gamma-Glu-L-Lys-D-Ala-D-Ala) + di-trans,poly-cis-Undecaprenyl phosphate <=> UMP + MurAc(oyl-L-Ala-D-gamma-Glu-L-Lys-D-Ala-D-Ala)-diphospho-undecaprenol (R05629, EC 2.7.8.13). Catalysed by phospho-N-acetylmuramoyl-pentapeptide-transferase: Smon_0026.
  MurAc(oyl-L-Ala-D-gamma-Glu-L-Lys-D-Ala-D-Ala)-diphospho-undecaprenol => Undecaprenyl-diphospho-N-acetylmuramoyl-(N-acetylglucosamine)-L-alanyl-gamma-D-glutamyl-L-lysyl-D-alanyl-D-alanine. MurAc(oyl-L-Ala-D-gamma-Glu-L-Lys-D-Ala-D-Ala)-diphospho-undecaprenol + UDP-N-acetyl-alpha-D-glucosamine <=> Undecaprenyl-diphospho-N-acetylmuramoyl-(N-acetylglucosamine)-L-alanyl-gamma-D-glutamyl-L-lysyl-D-alanyl-D-alanine + UDP (R05662, EC 2.4.1.227). Catalysed by UDP-N-acetylglucosamine--N-acetylmuramyl-(pentapeptide) pyrophosphoryl-undecaprenol N-acetylglucosamine transferase: Smon_0029.
  UDP-N-acetylmuramoyl-L-alanyl-D-glutamate => UDP-N-acetylmuramoyl-L-alanyl-gamma-D-glutamyl-meso-2,6-diaminopimelate. ATP + UDP-N-acetylmuramoyl-L-alanyl-D-glutamate + meso-2,6-Diaminoheptanedioate <=> ADP + Orthophosphate + UDP-N-acetylmuramoyl-L-alanyl-gamma-D-glutamyl-meso-2,6-diaminopimelate (R02788, EC 6.3.2.13). Catalysed by UDP-N-acetylmuramoyl-L-alanyl-D-glutamate--2,6-diaminopimelate ligase: Smon_0083.
  UDP-N-acetylmuramoyl-L-alanyl-gamma-D-glutamyl-meso-2,6-diaminopimelate + D-Alanyl-D-alanine => UDP-N-acetylmuramoyl-L-alanyl-D-glutamyl-6-carboxy-L-lysyl-D-alanyl-D-alanine. ATP + UDP-N-acetylmuramoyl-L-alanyl-gamma-D-glutamyl-meso-2,6-diaminopimelate + D-Alanyl-D-alanine <=> ADP + Orthophosphate + UDP-N-acetylmuramoyl-L-alanyl-D-glutamyl-6-carboxy-L-lysyl-D-alanyl-D-alanine (R04617, EC 6.3.2.10). Catalysed by UDP-N-acetylmuramoyl-tripeptide--D-alanyl-D-alanine ligase: Smon_0025.
  UDP-N-acetylmuramoyl-L-alanyl-D-glutamyl-6-carboxy-L-lysyl-D-alanyl-D-alanine + di-trans,poly-cis-Undecaprenyl phosphate => Undecaprenyl-diphospho-N-acetylmuramoyl-L-alanyl-D-glutamyl-meso-2,6-diaminopimeloyl-D-alanyl-D-alanine. UDP-N-acetylmuramoyl-L-alanyl-D-glutamyl-6-carboxy-L-lysyl-D-alanyl-D-alanine + di-trans,poly-cis-Undecaprenyl phosphate <=> UMP + Undecaprenyl-diphospho-N-acetylmuramoyl-L-alanyl-D-glutamyl-meso-2,6-diaminopimeloyl-D-alanyl-D-alanine (R05630, EC 2.7.8.13). Catalysed by phospho-N-acetylmuramoyl-pentapeptide-transferase: Smon_0026.
  Undecaprenyl-diphospho-N-acetylmuramoyl-L-alanyl-D-glutamyl-meso-2,6-diaminopimeloyl-D-alanyl-D-alanine => Undecaprenyl-diphospho-N-acetylmuramoyl-(N-acetylglucosamine)-L-alanyl-D-glutamyl-meso-2,6-diaminopimeloyl-D-alanyl-D-alanine. Undecaprenyl-diphospho-N-acetylmuramoyl-L-alanyl-D-glutamyl-meso-2,6-diaminopimeloyl-D-alanyl-D-alanine + UDP-N-acetyl-alpha-D-glucosamine <=> Undecaprenyl-diphospho-N-acetylmuramoyl-(N-acetylglucosamine)-L-alanyl-D-glutamyl-meso-2,6-diaminopimeloyl-D-alanyl-D-alanine + UDP (R05032, EC 2.4.1.227). Catalysed by UDP-N-acetylglucosamine--N-acetylmuramyl-(pentapeptide) pyrophosphoryl-undecaprenol N-acetylglucosamine transferase: Smon_0029.
  UDP-N-acetyl-3-(1-carboxyvinyl)-D-glucosamine => UDP-N-acetylmuramate. UDP-N-acetylmuramate + NADP+ <=> UDP-N-acetyl-3-(1-carboxyvinyl)-D-glucosamine + NADPH + H+ (R03192, EC 1.3.1.98). Catalysed by UDP-N-acetylmuramate dehydrogenase: Smon_0090.
  D-Alanine <=> D-Alanyl-D-alanine. ATP + 2 D-Alanine <=> ADP + Orthophosphate + D-Alanyl-D-alanine (R01150, EC 6.3.2.4). Catalysed by D-alanine-D-alanine ligase: Smon_1078.
  trans,trans-Farnesyl diphosphate => di-trans,poly-cis-Undecaprenyl diphosphate. trans,trans-Farnesyl diphosphate + 8 Isopentenyl diphosphate <=> di-trans,poly-cis-Undecaprenyl diphosphate + 8 Diphosphate (R06447, EC 2.5.1.31). Catalysed by undecaprenyl diphosphate synthase: Smon_0591.
  di-trans,poly-cis-Undecaprenyl diphosphate => di-trans,poly-cis-Undecaprenyl phosphate. di-trans,poly-cis-Undecaprenyl diphosphate + H2O <=> di-trans,poly-cis-Undecaprenyl phosphate + Orthophosphate (R05627, EC 3.6.1.27). Catalysed by undecaprenyl-diphosphatase: Smon_1407.

Other genes on the map
  Smon_0028: peptidoglycan glycosyltransferase [K03588; EC 2.4.99.28]
  Smon_0597: penicillin-binding protein 1A [K05366; EC 2.4.99.28, 3.4.16.4]
  Smon_1085: penicillin-binding protein 2 [K05515; EC 3.4.16.4]
  Smon_0930: peptidoglycan glycosyltransferase [K05837; EC 2.4.99.28]
  Smon_0501: serine-type D-Ala-D-Ala carboxypeptidase (penicillin-binding protein 5/6) [K07258; EC 3.4.16.4]
  Smon_0370: stage V sporulation protein D (sporulation-specific penicillin-binding protein) [K08384]
